Pathway: Porphyrin metabolism - Bicyclus anynana (squinting bush brown)
KEGG pathway bany00860
Organism: Bicyclus anynana (squinting bush brown) (Eukaryotes > Animals > Insects > Lepidoptera)
Derived from the reference map by orthology, which does not show that the pathway is active here.
Class: Metabolism > Metabolism of cofactors and vitamins

Heme biosynthesis, animals and fungi, glycine => heme (module M00868, complete in this genome):
1) Glycine => 5-Aminolevulinate. Succinyl-CoA + Glycine <=> 5-Aminolevulinate + CoA + CO2 (R00830, EC 2.3.1.37). Catalysed by 5-aminolevulinate synthase: Alas (112052984).
2) 5-Aminolevulinate => Porphobilinogen. 2 5-Aminolevulinate <=> Porphobilinogen + 2 H2O (R00036, EC 4.2.1.24). Catalysed by porphobilinogen synthase: 112054597.
3) Porphobilinogen => Hydroxymethylbilane. 4 Porphobilinogen + H2O <=> Hydroxymethylbilane + 4 Ammonia (R00084, EC 2.5.1.61). Catalysed by hydroxymethylbilane synthase: l(3)02640 (112051205).
4) Hydroxymethylbilane => Uroporphyrinogen III. Hydroxymethylbilane <=> Uroporphyrinogen III + H2O (R03165, EC 4.2.1.75). Catalysed by uroporphyrinogen-III synthase: Uros1 (112046120).
5) Uroporphyrinogen III => Coproporphyrinogen III. Uroporphyrinogen III <=> Coproporphyrinogen III + 4 CO2 (R03197, EC 4.1.1.37). Catalysed by uroporphyrinogen decarboxylase: Urod (112056672).
6) Coproporphyrinogen III => Protoporphyrinogen IX. Coproporphyrinogen III + Oxygen <=> Protoporphyrinogen IX + 2 CO2 + 2 H2O (R03220, EC 1.3.3.3). Catalysed by coproporphyrinogen III oxidase: Coprox (112044496).
7) Protoporphyrinogen IX => Protoporphyrin. Protoporphyrinogen IX + 3 Oxygen <=> Protoporphyrin + 3 Hydrogen peroxide (R03222, EC 1.3.3.4). Catalysed by protoporphyrinogen/coproporphyrinogen III oxidase: Ppox (112052640).
8) Protoporphyrin => Heme. Protoporphyrin + Fe2+ <=> Heme + 2 H+ (R00310, EC 4.98.1.1). Catalysed by protoporphyrin/coproporphyrin ferrochelatase: FeCH (112043257).

Heme biosynthesis, bacteria, glutamyl-tRNA => coproporphyrin III => heme (module M00926, partly present):
1) L-Glutamyl-tRNA(Glu) => (S)-4-Amino-5-oxopentanoate. Reaction R04109. No gene is listed for this step.
2) (S)-4-Amino-5-oxopentanoate => 5-Aminolevulinate. Reaction R02272. No gene is listed for this step.
3) 5-Aminolevulinate => Porphobilinogen. Reaction R00036 (112054597), as in step 2 of module M00868.
4) Porphobilinogen => Hydroxymethylbilane. Reaction R00084 (l(3)02640), as in step 3 of module M00868.
5) Hydroxymethylbilane => Uroporphyrinogen III. Reaction R03165 (Uros1), as in step 4 of module M00868.
6) Uroporphyrinogen III => Coproporphyrinogen III. Reaction R03197 (Urod), as in step 5 of module M00868.
7) Coproporphyrinogen III => Coproporphyrin III. Coproporphyrinogen III + 3 Oxygen <=> Coproporphyrin III + 3 Hydrogen peroxide (R04178, EC 1.3.3.15). Catalysed by protoporphyrinogen/coproporphyrinogen III oxidase: Ppox.
8) Coproporphyrin III => Fe-coproporphyrin III. Fe-coproporphyrin III + 2 H+ <=> Coproporphyrin III + Fe2+ (R11329, EC 4.99.1.9). Catalysed by protoporphyrin/coproporphyrin ferrochelatase: FeCH.
9) Fe-coproporphyrin III => Heme. Reaction R11522. No gene is listed for this step.

Further reactions:
* L-Glutamate => L-Glutamyl-tRNA(Glu). tRNA(Glu) + L-Glutamate + ATP <=> L-Glutamyl-tRNA(Glu) + Diphosphate + AMP (R05578, EC 6.1.1.17). Catalysed by glutamyl-tRNA synthetase: GluRS-m (112043221); bifunctional glutamyl/prolyl-tRNA synthetase: GluProRS (112057188).
* Uroporphyrinogen I => Coproporphyrinogen I. Uroporphyrinogen I <=> Coproporphyrinogen I + 4 CO2 (R04972, EC 4.1.1.37). Catalysed by uroporphyrinogen decarboxylase: Urod.
* Heme <=> Biliverdin + Fe2+. Heme + 3 [Reduced NADPH---hemoprotein reductase] + 3 Oxygen <=> Biliverdin + CO + Fe2+ + 3 [Oxidized NADPH---hemoprotein reductase] + 3 H2O (R00311, EC 1.14.14.18). Catalysed by heme oxygenase 2: Ho (112046875).
* Fe2+ => Fe3+. Oxygen + 4 Fe2+ + 4 H+ <=> 4 Fe3+ + 2 H2O (R00078, EC 1.16.3.1). Catalysed by ferritin heavy chain: Fer1HCH (112051116); frataxin: fh (112050629).
* Biliverdin => Bilirubin. Bilirubin + NAD+ <=> Biliverdin + NADH + H+ (R02391, EC 1.3.1.24). Catalysed by biliverdin reductase / flavin reductase: 112054677.
* Bilirubin => Bilirubin beta-diglucuronide. 2 UDP-glucuronate + Bilirubin <=> 2 UDP + Bilirubin beta-diglucuronide (R02389, EC 2.4.1.17). Catalysed by glucuronosyltransferase: 112045599, 112045600, 112045601, 112045602, 112045614, 112045615, 112045616, 112045617, 112045621, 112045622, 112045625, UGT41A1 (112045802), UGT47A1 (112047201), 112047345, 112047346, 112047347, 112047348, Ugt2 (112047500), 112048445, 112049414, 112049415, 112049416, 112049419, 112052348, 112052352, UGT44A1 (112052359), 112053925, 112053932, 112053941, 112057081, 112058475, 112058505, 128198005, 128198669, 128198775, 128199192.
* Bilirubin beta-diglucuronide => D-Urobilinogen. Bilirubin beta-diglucuronide + 2 H2O + 3 Reduced acceptor <=> D-Urobilinogen + 2 D-Glucuronate + 3 Acceptor (R04979, EC 3.2.1.31). Catalysed by beta-glucuronidase: 112051739.
* Biliverdin => Bilirubin. Bilirubin + NADP+ <=> Biliverdin + NADPH + H+ (R02393, EC 1.3.1.24). Catalysed by biliverdin reductase / flavin reductase: 112054677.
* Heme => Cytochrome c. Cytochrome c <=> Apocytochrome c + Heme (R02480, EC 4.4.1.17). Catalysed by cytochrome c heme-lyase: Cchl (112055147).
* Heme => Heme O. Heme + H2O + trans,trans-Farnesyl diphosphate <=> Heme O + Diphosphate (R07411, EC 2.5.1.141). Catalysed by heme o synthase: Cox10 (112048442).
* Heme O => Heme A. Heme O + H2O + 2 Acceptor <=> Heme A + 2 Reduced acceptor (R07412, EC 1.17.99.9). Catalysed by heme a synthase: 112044167.

Modules complete in this genome:
* Heme biosynthesis, animals and fungi, glycine => heme (M00868)
